Thiamine metabolism - Ornithinimicrobium avium
KEGG pathway orn00730
Organism: Ornithinimicrobium avium (Prokaryotes > Bacteria > Actinomycetota > Ornithinimicrobium)
The steps and any description are KEGG's general ones. This genome's genes are matched to them by orthology.
Only part of this genome's gene assignments is listed here.
Class: Metabolism > Metabolism of cofactors and vitamins

Reactions
Thiamin monophosphate => Thiamin diphosphate. ATP + Thiamin monophosphate <=> ADP + Thiamin diphosphate (R00617, EC 2.7.4.16). Catalysed by thiamine-monophosphate kinase: thiL (DV701_00465).
Thiamin monophosphate => Thiamine. Thiamin monophosphate + H2O <=> Thiamine + Orthophosphate (R02135, EC 3.1.3.100). Catalysed by ribosome biogenesis GTPase / thiamine phosphate phosphatase: rsgA (DV701_17525).
Thiamin diphosphate => Thiamin monophosphate. Thiamin diphosphate + H2O <=> Thiamin monophosphate + Orthophosphate (R00615, EC 3.6.1.-). Catalysed by ribosome biogenesis GTPase / thiamine phosphate phosphatase: rsgA.
Thiamin diphosphate => Thiamin triphosphate. Thiamin diphosphate + ADP <=> Thiamin triphosphate + AMP (R11319, EC 2.7.4.3). Catalysed by adenylate kinase: DV701_16995.
D-Glyceraldehyde 3-phosphate + Pyruvate => 1-Deoxy-D-xylulose 5-phosphate. Pyruvate + D-Glyceraldehyde 3-phosphate <=> 1-Deoxy-D-xylulose 5-phosphate + CO2 (R05636, EC 2.2.1.7). Catalysed by 1-deoxy-D-xylulose-5-phosphate synthase: dxs (DV701_03785).
[Enzyme]-cysteine + L-Cysteine => [Enzyme]-S-sulfanylcysteine. [Enzyme]-cysteine + L-Cysteine <=> [Enzyme]-S-sulfanylcysteine + L-Alanine (R07460, EC 2.8.1.7). Catalysed by cysteine desulfurase: DV701_08080, DV701_15110.
